RNA processing > organelle machinery > pre-mRNA splicing > plastidial RNA splicing > group-II intron splicing > CRS2-CAF splicing factor complexes > component CRS2
Asparagus officinalis, MapMan bin assignment (PLAZA 5.0)

Identifier: 16.11.4.1.1.9.1
Parent bin: RNA processing > organelle machinery > pre-mRNA splicing > plastidial RNA splicing > group-II intron splicing > CRS2-CAF splicing factor complexes

Genes assigned to this bin (1):
- evm.TU.AsparagusV1_06.730.V1.1
